Triacylglycerol biosynthesis in Trichophyton rubrum CBS 118892

Class: Glycerolipid metabolism. Proteins placed by automatic annotation (unreviewed entries).

Member: diacylglycerol O-acyltransferase (EC 2.3.1.20). Genes: TERG_01696 (F2SHG6)
  an acyl-CoA + a 1,2-diacyl-sn-glycerol = a triacyl-sn-glycerol + CoA [RHEA:10868]
